Disease: Idiopathic Generalized Epilepsy 14
Species: Mus musculus
Database: Rat Genome Database disease ontology annotations
Description: An idiopathic generalized epilepsy that has material basis in heterozygous mutation in the SLC12A5 on chromosome 20q13.12.
Identifier: DOID:9009306
Synonyms: EIG14
Parent terms: is a Idiopathic Generalized Epilepsy
Evidence codes: ISO sequence orthology

Genes annotated directly (1):
- Slc12a5 (solute carrier family 12, member 5): ISO from ClinVar PMID:17576681 | susceptibility, ISO from OMIM
